Pathway: Mismatch repair - Cotesia glomerata
KEGG pathway cglo03430
Organism: Cotesia glomerata (Eukaryotes > Animals > Insects > Hymenoptera)
Derived from the reference map by orthology, which does not show that the pathway is active here.
Only part of this genome's gene assignments is listed here.
Class: Genetic Information Processing > Replication and repair

## Genes
* DNApol-delta (123262696): DNA polymerase delta subunit 1 [K02327; EC 2.7.7.7]
* mtSSB (123264921): single-strand DNA-binding protein [K03111]
* 123267045: DNA polymerase delta subunit 3 [K03504]
* PCNA (123268863): proliferating cell nuclear antigen [K04802]
* RpA-70 (123270283): replication factor A1 [K07466]
* Mlh1 (123262933): DNA mismatch repair protein MLH1 [K08734]
* spel1 (123273705): DNA mismatch repair protein MSH2 [K08735]
* 123262062: probable DNA mismatch repair protein Msh6 isoform X1 [K08737]
* RPA2 (123269896): replication factor A2 [K10739]
* 123274222: replication factor A3 [K10740]
* tos (123259095): exonuclease 1 [K10746; EC 3.1.-.-]
* DNAlig1 (123264702): DNA ligase 1 [K10747; EC 6.5.1.1, 6.5.1.6, 6.5.1.7]
* Gnf1 (123275234): replication factor C subunit 1 [K10754]
* 123272865: replication factor C subunit 4 [K10755]
* RfC3 (123273528): replication factor C subunit 5 [K10756]
